Glycogen biosynthesis in Anaerobacillus alkaliphilus

Class: Glycan biosynthesis. Proteins placed by automatic annotation (unreviewed entries).

Member: glucose-1-phosphate adenylyltransferase (EC 2.7.7.27). Genes: glgC (DS745_20330, A0A4Q0VQF5)
  alpha-D-glucose 1-phosphate + ATP + H(+) = ADP-alpha-D-glucose + diphosphate [RHEA:12120]
Member: starch synthase (EC 2.4.1.21). Genes: glgA (DS745_20320, A0A4Q0VR97)
  [(1->4)-alpha-D-glucosyl](n) + ADP-alpha-D-glucose = [(1->4)-alpha-D-glucosyl](n+1) + ADP + H(+) [RHEA:18189]
Other members. Genes: glgB (DS745_20335, A0A4Q0VQP4)
